Organism: Bacteroides coprosuis DSM 18011. Proteins placed by automatic annotation (unreviewed entries).

Sub-pathway: acetyl-CoA from acetate
Step 1 of 2: acetate kinase (EC 2.7.2.1). Genes: ackA (Bcop_0566, F3ZRX8)
  acetate + ATP = acetyl phosphate + ADP [RHEA:11352]

Pathway: acetyl-CoA biosynthesis (metabolic intermediate biosynthesis) in Bacteroides coprosuis DSM 18011.
